Organism: Pseudomonas frederiksbergensis. Proteins placed by automatic annotation (unreviewed entries).

Sub-pathway: alpha-ribazole from 5,6-dimethylbenzimidazole
Step 1 of 2: nicotinate-nucleotide--dimethylbenzimidazole phosphoribosyltransferase (EC 2.4.2.21). Genes: cobT (BLL42_20910, A0A1J0EPK8), cobT (BK666_15030, A0A423K352)
  5,6-dimethylbenzimidazole + nicotinate beta-D-ribonucleotide = alpha-ribazole 5'-phosphate + nicotinate + H(+) [RHEA:11196]

Pathway: alpha-ribazole biosynthesis (nucleoside biosynthesis) in Pseudomonas frederiksbergensis.
